One subsystem of AGORA2 Paeniclostridium sordellii R26833, a genome-scale metabolic model of Paeniclostridium sordellii R26833, version 2.01: 9 reactions and 10 genes.
Reactions are grouped by the subsystem they have in other AGORA2 strains.

reaction | equation | compartment | EC | gene rule | PMID
NAD Kinase | ATP + NAD+ => ADP + H+ + NADP+ | cytoplasm | 2.7.1.23 | Paeniclostridium_sordellii_R26833__.RAST.CDS.1189 | -
NAD kinase (dTTP) | dTTP + NAD+ => dTDP + H+ + NADP+ | cytoplasm | 2.7.1.23 | Paeniclostridium_sordellii_R26833__.RAST.CDS.1189 | -
Purine-Nucleoside Phosphorylase | phosphate + N-Ribosylnicotinamide <=> H+ + Nicotinamide + alpha-D-Ribose 1-phosphate | cytoplasm | 2.4.2.-, 2.4.2.1 | Paeniclostridium_sordellii_R26833__.RAST.CDS.718 or Paeniclostridium_sordellii_R26833__.RAST.CDS.526 or Paeniclostridium_sordellii_R26833__.RAST.CDS.2266 or Paeniclostridium_sordellii_R26833__.RAST.CDS.1523 | -
nicotinamidase | H2O + Nicotinamide => Nicotinate + Ammonium | cytoplasm | 3.5.1.19 | Paeniclostridium_sordellii_R26833__.RAST.CDS.1916 | -
NAPRTase | H+ + Nicotinate + 5-Phospho-alpha-D-ribose 1-diphosphate => Nicotinate D-ribonucleotide + Diphosphate | cytoplasm | 2.4.2.11 | Paeniclostridium_sordellii_R26833__.RAST.CDS.3400 | -
Nicotinate-Nucleotide Adenylyltransferase | ATP + H+ + Nicotinate D-ribonucleotide => Deamino-NAD+ + Diphosphate | cytoplasm | 2.7.7.1, 2.7.7.18 | Paeniclostridium_sordellii_R26833__.RAST.CDS.1260 | -
NAD synthase (nh3) | ATP + Deamino-NAD+ + Ammonium => AMP + H+ + NAD+ + Diphosphate | cytoplasm | 6.3.1.5, 6.3.5.1 | Paeniclostridium_sordellii_R26833__.RAST.CDS.3017 | -
Nicotinate-nucleotide dimethylbenzimidazole phosphoribosyltransferase | 5,6-Dimethylbenzimidazole + Nicotinate D-ribonucleotide => N1-(5-Phospho-alpha-D-ribosyl)-5,6-dimethylbenzimidazole + H+ + Nicotinate | cytoplasm | 2.4.2.21 | Paeniclostridium_sordellii_R26833__.RAST.CDS.1110 | -
nucleotide phosphatase | H+ + Nicotinate + alpha-D-Ribose 1-phosphate <=> Nicotinate D-ribonucleoside + phosphate | cytoplasm | 2.4.2.1 | Paeniclostridium_sordellii_R26833__.RAST.CDS.1523 or Paeniclostridium_sordellii_R26833__.RAST.CDS.526 or Paeniclostridium_sordellii_R26833__.RAST.CDS.718 or Paeniclostridium_sordellii_R26833__.RAST.CDS.2266 | -

Genes: Paeniclostridium_sordellii_R26833__.RAST.CDS.1189, Paeniclostridium_sordellii_R26833__.RAST.CDS.3017, Paeniclostridium_sordellii_R26833__.RAST.CDS.3400, Paeniclostridium_sordellii_R26833__.RAST.CDS.1916, Paeniclostridium_sordellii_R26833__.RAST.CDS.1260, Paeniclostridium_sordellii_R26833__.RAST.CDS.1110, Paeniclostridium_sordellii_R26833__.RAST.CDS.1523, Paeniclostridium_sordellii_R26833__.RAST.CDS.526, Paeniclostridium_sordellii_R26833__.RAST.CDS.718, Paeniclostridium_sordellii_R26833__.RAST.CDS.2266

Subsystem: NAD metabolism